FAD biosynthesis in Allobranchiibius huperziae

Class: Cofactor biosynthesis. Proteins placed by automatic annotation (unreviewed entries).

Sub-pathway: FAD from FMN
Step 1 of 1: FAD synthase (EC 2.7.7.2); riboflavin kinase (EC 2.7.1.26). Genes: HNR15_001152 (A0A853DDX3)
  FMN + ATP + H(+) = FAD + diphosphate [RHEA:17237]
  riboflavin + ATP = FMN + ADP + H(+) [RHEA:14357]
